# Tryptophan metabolism - Corynebacterium renale
KEGG pathway crl00380
Organism: Corynebacterium renale (Prokaryotes > Bacteria > Actinomycetota > Corynebacterium)
Projected from a reference pathway through KEGG orthologs, so not all of it need apply to this organism.
Class: Metabolism > Amino acid metabolism

Reactions:
  3-Hydroxyanthranilate => Cinnavalininate. 2 3-Hydroxyanthranilate + 4 Oxygen <=> Cinnavalininate + 2 Superoxide + 2 Hydrogen peroxide + 2 H+ (R02670, EC 1.11.1.6). Catalysed by catalase: katA (NCTC7448_00989).
  (Indol-3-yl)acetamide => Indole-3-acetate. (Indol-3-yl)acetamide + H2O <=> Indole-3-acetate + Ammonia (R03096, EC 3.5.1.4). Catalysed by amidase: amiC (NCTC7448_01589), amdA (NCTC7448_01796).
  2-Oxoadipate => Glutaryl-CoA. 2-Oxoadipate + CoA + NAD+ <=> Glutaryl-CoA + CO2 + NADH + H+ (R01933, EC 1.2.1.-). Catalysed by dihydrolipoyl dehydrogenase: lpd (NCTC7448_01101).
  Crotonoyl-CoA => (S)-3-Hydroxybutanoyl-CoA. (S)-3-Hydroxybutanoyl-CoA <=> Crotonoyl-CoA + H2O (R03026, EC 4.2.1.17). Catalysed by enoyl-CoA hydratase: echA1 (NCTC7448_01569).
